# ATP-dependent chromatin remodeling - Anolis carolinensis (green anole)
KEGG pathway acs03082
Organism: Anolis carolinensis (green anole) (Eukaryotes > Animals > Reptiles > Squamata)
Derived from the reference map by orthology, which does not show that the pathway is active here.
Class: Genetic Information Processing > Chromosome

Genes
  ruvbl1 (100567576): RuvB-like protein 1 [K04499; EC 5.6.2.4]
  uchl5 (100561706): ubiquitin C-terminal hydrolase L5 [K05610; EC 3.4.19.12]
  actb (100337533): actin beta [K05692]
  actg1 (100564373): actin gamma 1 [K05692]
  100567488: actin, cytoplasmic type 5 [K05692]
  100568076: actin, clone 302 [K05692]
  hdac1 (100554517): histone deacetylase 1 [K06067; EC 3.5.1.98]
  hdac2 (100566341): histone deacetylase 2 [K06067; EC 3.5.1.98]
  trrap (100559413): transformation/transcription domain associated protein [K08874]
  yy1 (107983248): YY1 transcription factor [K09201]
  rbbp4 (100561534): histone-binding protein RBBP4 [K10752]
  100551724: core histone macro-H2A.2 [K11251]
  100552670: histone H2A type 1-E [K11251]
  100553669: histone H2A type 2-C [K11251]
  100554065: histone H2A type 2-C-like [K11251]
  100555886: histone H2A type 1-E [K11251]
  100556665: histone H2A-IV-like [K11251]
  100557242: histone H2A type 2-C-like [K11251]
  100557637: histone H2A type 2-C [K11251]
  100560791: late histone H2A.2.2-like [K11251]
  100562384: histone H2A, sperm-like [K11251]
  100562775: histone H2A.V [K11251]
  100563478: core histone macro-H2A.1 [K11251]
  100563754: histone H2A, sperm-like [K11251]
  100564162: late histone H2A.2.2 [K11251]
  100564706: histone H2A-like [K11251]
  100564904: histone H2A-like [K11251]
  100566861: histone H2A type 2-B-like [K11251]
  100568130: histone H2A.Z [K11251]
  100568134: histone H2A-beta, sperm-like [K11251]
  kat5 (100565870): lysine acetyltransferase 5 [K11304; EC 2.3.1.48]
  ing3 (100563020): inhibitor of growth protein 3 [K11319]
  ep400 (100562901): E1A-binding protein p400 [K11320; EC 5.6.2.-]
  brd8 (100557678): bromodomain-containing protein 8 [K11321]
  103277921: bromodomain-containing protein 8 [K11321]
  epc2 (100561585): enhancer of polycomb-like protein [K11322]
  epc1 (100562289): enhancer of polycomb-like protein [K11322]
  dmap1 (100557950): DNA methyltransferase 1-associated protein 1 [K11324]
  ruvbl2 (100558613): RuvB-like protein 2 [K11338; EC 5.6.2.3]
  morf4l1 (100558575): mortality factor 4-like protein 1 [K11339]
  actl6a (100561555): actin like 6A [K11340]
  yeats4 (100554373): YEATS domain-containing protein 4 [K11341]
  mrgbp (100553440): MRG-binding protein [K11343]
  meaf6 (100554314): chromatin modification-related protein EAF6 [K11344]
  mbd2 (100556400): methyl-CpG-binding domain protein 2 [K11590]
  mbd3 (103282306): methyl-CpG-binding domain protein 3 [K11591]
  chd3 (100560885): chromodomain-helicase-DNA-binding protein 3 [K11642; EC 5.6.2.-]
  chd4 (100566510): chromodomain-helicase-DNA-binding protein 4 [K11643; EC 5.6.2.-]
  smarca2 (100551588): SWI/SNF-related matrix-associated actin-dependent regulator of chromatin subfamily A member 2/4 [K11647; EC 5.6.2.-]
  smarcb1 (100562328): SWI/SNF-related matrix-associated actin-dependent regulator of chromatin subfamily B member 1 [K11648]
  smarcc1 (100555956): SWI/SNF-related matrix-associated actin-dependent regulator of chromatin subfamily C [K11649]
  smarcc2 (100556499): SWI/SNF-related matrix-associated actin-dependent regulator of chromatin subfamily C [K11649]
  smarcd1 (100553166): SWI/SNF-related matrix-associated actin-dependent regulator of chromatin subfamily D [K11650]
  smarcd2 (100555019): SWI/SNF-related matrix-associated actin-dependent regulator of chromatin subfamily D [K11650]
  smarce1 (100562884): SWI/SNF-related matrix-associated actin-dependent regulator of chromatin subfamily E member 1 [K11651]
  actl6b (100567827): actin-like protein 6B [K11652]
  arid1a (100553272): AT-rich interaction domain 1A [K11653]
  arid1b (100562796): AT-rich interaction domain 1B [K11653]
  smarca5 (100558283): SWI/SNF-related matrix-associated actin-dependent regulator of chromatin subfamily A member 5 [K11654; EC 5.6.2.-]
  baz1a (100552903): bromodomain adjacent to zinc finger domain protein 1A [K11655]
  chrac1 (100557687): chromatin accessibility complex protein 1 [K11656]
  rsf1 (100567998): remodeling and spacing factor 1 [K11657]
  mta2 (100552033): metastasis associated 1 family member 2 [K11660]
  mta1 (100555922): metastasis associated 1 [K11660]
  mta3 (103279624): metastasis associated 1 family member 3 [K11660]
  srcap (100558176): helicase SRCAP/SWR1 [K11661; EC 5.6.2.-]
  actr6 (100556122): actin-related protein 6 [K11662]
  vps72 (100553409): vacuolar protein sorting-associated protein 72 [K11664]
  ino80 (100565153): chromatin-remodeling ATPase INO80 [K11665; EC 5.6.2.-]
  ino80b (100558907): INO80 complex subunit B [K11666]
  ino80c (100561226): INO80 complex subunit C [K11667]
  ino80d (100552535): INO80 complex subunit D [K11668]
  ino80e (100552029): INO80 complex subunit E [K11669]
  tfpt (100563745): TCF3 fusion partner [K11670]
  nfrkb (100557372): nuclear factor related to kappa-B-binding protein [K11671]
  actr5 (100554489): actin-related protein 5 [K11672]
  actr8 (100555059): actin-related protein 8 [K11673]
  mcrs1 (100561650): microspherule protein 1 [K11674]
  brd7 (100558554): bromodomain-containing protein 7 [K11723]
  smarca1 (100553451): SWI/SNF-related matrix-associated actin-dependent regulator of chromatin subfamily A member 1 [K11727; EC 5.6.2.-]
  bptf (100552143): nucleosome-remodeling factor subunit BPTF [K11728]
  pbrm1 (100552118): protein polybromo-1 [K11757]
  arid2 (100556638): AT-rich interaction domain 2 [K11765]
  100563506: zinc finger protein ubi-d4 [K13196]
  dpf2 (100565411): double PHD fingers 2 [K13196]
  baz2a (100554933): bromodomain adjacent to zinc finger domain protein 2A [K15224]
  ss18l1 (100553641): protein SSXT [K15623]
  ss18 (100556967): protein SSXT [K15623]
  brd9 (100567334): bromodomain-containing protein 9 [K22184]
  phf10 (100567070): BRG1-associated factor 45A [K22197]
  dpf1 (100555865): zinc finger protein neuro-d4/cer-d4 [K22198]
  dpf3 (100557068): zinc finger protein neuro-d4/cer-d4 [K22198]
  gatad2b (100561923): GATA zinc finger domain containing 2B [K23194]
  phf6 (100554519): PHD finger protein 6 [K23310]
  bcl7c (100554239): B-cell CLL/lymphoma 7 protein [K25605]
  bcl7a (100558111): B-cell CLL/lymphoma 7 protein [K25605]
  bcl7b (100565665): B-cell CLL/lymphoma 7 protein [K25605]
  bicra (100560600): BRD4-interacting chromatin-remodeling complex-associated protein [K25612]
  cecr2 (100554039): cat eye syndrome critical region protein 2 [K25830]
  baz2b (100560734): bromodomain adjacent to zinc finger domain protein 2B [K26167]
  cdk2ap1 (100553254): cyclin-dependent kinase 2-associated protein 1 [K26454]
